Stackebrandtia endophytica JCM 31825

Carbohydrate-active enzymes of this genome, by CAZy family (locus or protein name [GenBank protein]).
Taxonomy ID: 1496996
Lineage: cellular organisms; Bacteria; Bacillati; Actinomycetota; Actinomycetes; Glycomycetales; Glycomycetaceae; Stackebrandtia
Glycoside Hydrolases (GH) in 52 proteins; GlycosylTransferases (GT) in 44 proteins; Polysaccharide Lyases (PL) in 3 proteins; Carbohydrate Esterases (CE) in 6 proteins; Auxiliary Activitys (AA) in 3 proteins; Carbohydrate-Binding Modules (CBM) in 11 proteins

GH1 (3): GCM10027617_52690 [BGA14316.1]; GCM10027617_41110 [BGA13158.1]; GCM10027617_05930 [BGA09640.1]
GH2 (1): GCM10027617_49620 [BGA14009.1]
GH3 (4): GCM10027617_09360 [BGA09983.1]; GCM10027617_20860 [BGA11133.1]; GCM10027617_20530 [BGA11100.1]; GCM10027617_36120 [BGA12659.1]
GH5 (2): GCM10027617_16310 [BGA10678.1]; GCM10027617_20950 [BGA11142.1]
GH6 (1): GCM10027617_08010 [BGA09848.1]
GH13 (4): GCM10027617_35570 (fragment) [BGA12604.1]; GCM10027617_35550 (fragment) [BGA12602.1]; GCM10027617_54740 [BGA14521.1]; GCM10027617_35560 (fragment) [BGA12603.1]
GH15 (1): GCM10027617_22720 (OtsB) [BGA11319.1]
GH16+CBM13 (1): GCM10027617_20230 [BGA11070.1]
GH18 (5): GCM10027617_34630 (fragment) [BGA12510.1]; GCM10027617_20460 (fragment) [BGA11093.1]; GCM10027617_30880 (fragment) [BGA12135.1]; GCM10027617_44720 [BGA13519.1]; GCM10027617_20450 (fragment) [BGA11092.1]
GH20 (2): GCM10027617_02760 [BGA09323.1]; GCM10027617_31030 [BGA12150.1]
GH25 (1): GCM10027617_20510 [BGA11098.1]
GH26 (1): GCM10027617_49680 [BGA14015.1]
GH29 (1): GCM10027617_44140 [BGA13461.1]
GH35 (1): GCM10027617_09330 (fragment) [BGA09980.1]
GH38 (1): GCM10027617_28960 [BGA11943.1]
GH39 (1): GCM10027617_07650 [BGA09812.1]
GH42 (1): GCM10027617_43890 [BGA13436.1]
GH43+CBM35 (1): GCM10027617_37990 [BGA12846.1]
GH64 (1): GCM10027617_36110 [BGA12658.1]
GH73 (1): GCM10027617_24310 [BGA11478.1]
GH75 (1): GCM10027617_25070 [BGA11554.1]
GH114 (2): GCM10027617_15050 (fragment) [BGA10552.1]; GCM10027617_15060 (fragment) [BGA10553.1]
GH171 (1): GCM10027617_09370 [BGA09984.1]
GH183 (1): GCM10027617_33560 [BGA12403.1]
GH184 (9): GCM10027617_20080 [BGA11055.1]; GCM10027617_08970 [BGA09944.1]; GCM10027617_27790 [BGA11826.1]; GCM10027617_18820 [BGA10929.1]; GCM10027617_17530 (fragment) [BGA10800.1]; GCM10027617_06540 [BGA09701.1]; GCM10027617_16630 [BGA10710.1]; GCM10027617_04250 [BGA09472.1]; GCM10027617_00510 [BGA09098.1]
GHnc (2): GCM10027617_10740 [BGA10121.1]; GCM10027617_11900 [BGA10237.1]
GT1 (4): GCM10027617_00150 (fragment) [BGA09062.1]; GCM10027617_57130 (fragment) [BGA14760.1]; GCM10027617_00160 (fragment) [BGA09063.1]; GCM10027617_57120 (fragment) [BGA14759.1]
GT2 (8): GCM10027617_14640 (fragment) [BGA10511.1]; GCM10027617_46700 (fragment) [BGA13717.1]; GCM10027617_17880 (fragment) [BGA10835.1]; GCM10027617_40940 [BGA13141.1]; GCM10027617_49810 [BGA14028.1]; GCM10027617_32260 [BGA12273.1]; GCM10027617_13240 [BGA10371.1]; GCM10027617_46710 (fragment) [BGA13718.1]
GT2+GT4 (1): GCM10027617_47970 [BGA13844.1]
GT2+GTnc (1): GCM10027617_14630 [BGA10510.1]
GT4 (12): GCM10027617_43570 [BGA13404.1]; GCM10027617_17630 (fragment) [BGA10810.1]; GCM10027617_24640 [BGA11511.1]; GCM10027617_17620 (fragment) [BGA10809.1]; GCM10027617_13810 (MshA) [BGA10428.1]; GCM10027617_05490 [BGA09596.1]; GCM10027617_41660 [BGA13213.1]; GCM10027617_14600 [BGA10507.1]; GCM10027617_38520 [BGA12899.1]; GCM10027617_55980 [BGA14645.1]; GCM10027617_36230 [BGA12670.1]; GCM10027617_36250 [BGA12672.1]
GT20 (1): GCM10027617_22730 [BGA11320.1]
GT26 (2): GCM10027617_05570 [BGA09604.1]; GCM10027617_49790 (fragment) [BGA14026.1]
GT28 (3): GCM10027617_17510 (MurG) [BGA10798.1]; GCM10027617_28460 (fragment) [BGA11893.1]; GCM10027617_28470 (fragment) [BGA11894.1]
GT39 (1): GCM10027617_56210 [BGA14668.1]
GT51 (4): GCM10027617_12980 [BGA10345.1]; GCM10027617_55620 (Pona2) (fragment) [BGA14609.1]; GCM10027617_22670 [BGA11314.1]; GCM10027617_56130 [BGA14660.1]
GT87 (1): GCM10027617_30760 (fragment) [BGA12123.1]
GT101 (1): GCM10027617_14950 [BGA10542.1]
GT119 (2): GCM10027617_07160 [BGA09763.1]; GCM10027617_28450 (FtsW) [BGA11892.1]
GTnc (1): GCM10027617_13180 [BGA10365.1]
PL8 (1): GCM10027617_50310 [BGA14078.1]
PL33 (1): GCM10027617_22480 (fragment) [BGA11295.1]
CE3 (1): GCM10027617_40910 [BGA13138.1]
CE4 (1): GCM10027617_07750 (fragment) [BGA09822.1]
CE7 (1): GCM10027617_31670 (fragment) [BGA12214.1]
CE9 (1): GCM10027617_03740 (NagA) [BGA09421.1]
CE14 (2): GCM10027617_50960 (McA) [BGA14143.1]; GCM10027617_18090 (MshB) [BGA10856.1]
AA10 (2): GCM10027617_43910 [BGA13438.1]; GCM10027617_47290 [BGA13776.1]
AA10+CBM5 (1): GCM10027617_34570 [BGA12504.1]
CBM2+PL31 (1): GCM10027617_20260 [BGA11073.1]
CBM5+GH18 (1): GCM10027617_03690 [BGA09416.1]
CBM12 (2): GCM10027617_12460 [BGA10293.1]; GCM10027617_49410 [BGA13988.1]
CBM12+GH19 (1): GCM10027617_11380 [BGA10185.1]
CBM13 (1): GCM10027617_09700 [BGA10017.1]
CBM50 (1): GCM10027617_42570 [BGA13304.1]
CBMnc (1): GCM10027617_49360 [BGA13983.1]